# Sulfur metabolism - Dyella thiooxydans
KEGG pathway dtx00920
Organism: Dyella thiooxydans (Prokaryotes > Bacteria > other Gammaproteobacteria > Dyella)
Derived from the reference map by orthology, which does not show that the pathway is active here.
Class: Metabolism > Energy metabolism

[Assimilatory sulfate reduction, sulfate => H2S (module M00176, complete in this genome)]
(1) Sulfate <=> Adenylyl sulfate. ATP + Sulfate <=> Diphosphate + Adenylyl sulfate (R00529, EC 2.7.7.4). Catalysed by bifunctional enzyme CysN/CysC: ATSB10_35770; sulfate adenylyltransferase subunit 2: ATSB10_31980, ATSB10_35760.
(2) Adenylyl sulfate => 3'-Phosphoadenylyl sulfate. ATP + Adenylyl sulfate <=> ADP + 3'-Phosphoadenylyl sulfate (R00509, EC 2.7.1.25). Catalysed by bifunctional enzyme CysN/CysC: ATSB10_35770.
(3) 3'-Phosphoadenylyl sulfate => Sulfite. Thioredoxin + 3'-Phosphoadenylyl sulfate <=> Thioredoxin disulfide + Sulfite + Adenosine 3',5'-bisphosphate (R02021, EC 1.8.4.8). Catalysed by phosphoadenosine phosphosulfate reductase: ATSB10_06140.
(4) Sulfite <=> Hydrogen sulfide. Hydrogen sulfide + 3 NADP+ + 3 H2O <=> Sulfite + 3 NADPH + 3 H+ (R00858, EC 1.8.1.2). Catalysed by sulfite reductase (NADPH) flavoprotein alpha-component: ATSB10_06120; sulfite reductase (NADPH) hemoprotein beta-component: ATSB10_06130.

[Further reactions]
3-(Methylthio)propanoyl-CoA => 3-(Methylthio)acryloyl-CoA. 3-(Methylthio)propanoyl-CoA + Acceptor <=> 3-(Methylthio)acryloyl-CoA + Reduced acceptor (R11130, EC 1.3.99.41). Catalysed by 3-(methylsulfanyl)propanoyl-CoA dehydrogenase: ATSB10_37900.
O-Acetyl-L-serine + Hydrogen sulfide => L-Cysteine. O-Acetyl-L-serine + Hydrogen sulfide <=> L-Cysteine + Acetate (R00897, EC 2.5.1.47). Catalysed by cysteine synthase: ATSB10_06170.
Thiosulfate => Tetrathionate. 2 Thiosulfate + 2 Ferricytochrome c <=> Tetrathionate + 2 Ferrocytochrome c (R00029, EC 1.8.2.2). Catalysed by thiosulfate dehydrogenase: ATSB10_01860.
3'-Phosphoadenylyl sulfate => Adenylyl sulfate. 3'-Phosphoadenylyl sulfate + H2O <=> Adenylyl sulfate + Orthophosphate (R00508, EC 3.1.3.7). Catalysed by 3'(2'), 5'-bisphosphate nucleotidase: ATSB10_21560.
O-Succinyl-L-homoserine + Hydrogen sulfide => Succinate + L-Homocysteine. O-Succinyl-L-homoserine + Hydrogen sulfide <=> L-Homocysteine + Succinate (R01288, EC 2.5.1.48). Catalysed by cystathionine gamma-synthase: ATSB10_36700.
Hydrogen sulfide => Polysulfide. n Hydrogen sulfide + n Quinone <=> Polysulfide + n Hydroquinone (R10152, EC 1.8.5.4). Catalysed by sulfide:quinone oxidoreductase: ATSB10_11790.
Thiosulfate => Sulfite. Thiosulfate + Cyanide ion <=> Sulfite + Thiocyanate (R01931, EC 2.8.1.1). Catalysed by thiosulfate/3-mercaptopyruvate sulfurtransferase: ATSB10_12220.
L-Homoserine => O-Succinyl-L-homoserine. Succinyl-CoA + L-Homoserine <=> CoA + O-Succinyl-L-homoserine (R01777, EC 2.3.1.46). Catalysed by homoserine O-acetyltransferase/O-succinyltransferase: ATSB10_07270, ATSB10_36690.

[Modules complete in this genome]
Assimilatory sulfate reduction, sulfate => H2S (M00176)
